Zpz_sc00237.1.g00090.1.sm.mkhc targets (part 5 of 15)
Zoysia pacifica, PlantRegMap

Genes with the motif in their promoter, continued:
Zpz_sc02310.1.g00030.1.am.mk, Zpz_sc00050.1.g00670.1.sm.mkhc, Zpz_sc01760.1.g00030.1.sm.mk, Zpz_sc02633.1.g00070.1.am.mk, Zpz_sc01680.1.g00060.1.am.mk, Zpz_sc01354.1.g00200.1.sm.mk, Zpz_sc01265.1.g00110.1.sm.mkhc, Zpz_sc00851.1.g00210.1.sm.mk, Zpz_sc00740.1.g00340.1.sm.mkhc, Zpz_sc00443.1.g00160.1.sm.mkhc, Zpz_sc01334.1.g00020.1.am.mk, Zpz_sc02118.1.g00040.1.sm.mkhc, Zpz_sc03290.1.g00050.1.sm.mk, Zpz_sc02161.1.g00020.1.am.mk, Zpz_sc02604.1.g00030.1.am.mkhc, Zpz_sc02084.1.g00060.1.am.mkhc, Zpz_sc01050.1.g00060.1.sm.mk, Zpz_sc02812.1.g00020.1.sm.mk, Zpz_sc00576.1.g00130.1.am.mkhc, Zpz_sc01981.1.g00010.1.am.mk, Zpz_sc00406.1.g00120.1.am.mk, Zpz_sc00079.1.g00610.1.sm.mk, Zpz_sc01184.1.g00030.1.am.mk, Zpz_sc00239.1.g00230.1.sm.mkhc, Zpz_sc00586.1.g00250.1.sm.mk,
Zpz_sc01359.1.g00040.1.sm.mk, Zpz_sc00888.1.g00040.1.am.mk, Zpz_sc04334.1.g00030.1.am.mk, Zpz_sc01394.1.g00190.1.am.mk, Zpz_sc00212.1.g00190.1.am.mk, Zpz_sc02621.1.g00060.1.am.mk, Zpz_sc00234.1.g00060.1.sm.mk, Zpz_sc00831.1.g00310.1.sm.mkhc, Zpz_sc02057.1.g00090.1.sm.mkhc, Zpz_sc01250.1.g00100.1.am.mk, Zpz_sc00839.1.g00020.1.sm.mkhc, Zpz_sc06213.1.g00010.1.am.mk, Zpz_sc01032.1.g00020.1.am.mk, Zpz_sc02168.1.g00060.1.sm.mk, Zpz_sc00483.1.g00010.1.sm.mk, Zpz_sc00045.1.g00440.1.am.mk, Zpz_sc06392.1.g00020.1.am.mkhc, Zpz_sc02333.1.g00040.1.sm.mkhc, Zpz_sc01633.1.g00120.1.am.mk, Zpz_sc01595.1.g00080.1.am.mk, Zpz_sc03403.1.g00050.1.am.mk, Zpz_sc00517.1.g00390.1.sm.mkhc, Zpz_sc00555.1.g00090.1.sm.mkhc, Zpz_sc07674.1.g00010.1.am.mk, Zpz_sc03304.1.g00040.1.am.mk,
Zpz_sc00316.1.g00170.1.sm.mkhc, Zpz_sc01465.1.g00110.1.sm.mk, Zpz_sc02179.1.g00020.1.sm.mkhc, Zpz_sc00671.1.g00260.1.sm.mk, Zpz_sc05221.1.g00010.1.am.mk, Zpz_sc02344.1.g00010.1.am.mk, Zpz_sc00930.1.g00180.1.sm.mkhc, Zpz_sc01054.1.g00050.1.am.mkhc, Zpz_sc02348.1.g00010.1.am.mk, Zpz_sc01789.1.g00120.1.sm.mk, Zpz_sc03522.1.g00020.1.sm.mk, Zpz_sc01379.1.g00140.1.sm.mkhc, Zpz_sc00621.1.g00160.1.am.mk, Zpz_sc02044.1.g00100.1.sm.mk, Zpz_sc00127.1.g00480.1.sm.mkhc, Zpz_sc00358.1.g00170.1.sm.mkhc, Zpz_sc00859.1.g00050.1.sm.mk, Zpz_sc00802.1.g00030.1.am.mk, Zpz_sc00299.1.g00190.1.am.mk, Zpz_sc01882.1.g00130.1.sm.mkhc, Zpz_sc00641.1.g00030.1.sm.mk, Zpz_sc01081.1.g00140.1.am.mkhc, Zpz_sc02292.1.g00060.1.am.mk, Zpz_sc00789.1.g00010.1.am.mk, Zpz_sc00806.1.g00030.1.sm.mkhc,
Zpz_sc02505.1.g00090.1.sm.mkhc, Zpz_sc01240.1.g00120.1.sm.mkhc, Zpz_sc01740.1.g00050.1.sm.mk, Zpz_sc00367.1.g00030.1.am.mk, Zpz_sc01538.1.g00040.1.am.mk, Zpz_sc00045.1.g00770.1.am.mk, Zpz_sc00257.1.g00290.1.sm.mkhc, Zpz_sc00182.1.g00080.1.sm.mk, Zpz_sc09543.1.g00010.1.am.mk, Zpz_sc00183.1.g00030.1.sm.mkhc, Zpz_sc00371.1.g00140.1.sm.mkhc, Zpz_sc00916.1.g00030.1.am.mk, Zpz_sc00259.1.g00070.1.am.mk, Zpz_sc03054.1.g00030.1.sm.mk, Zpz_sc01976.1.g00080.1.sm.mk, Zpz_sc01446.1.g00100.1.sm.mkhc, Zpz_sc00338.1.g00090.1.sm.mkhc, Zpz_sc09542.1.g00010.1.am.mk, Zpz_sc00045.1.g00690.1.am.mk, Zpz_sc00901.1.g00150.1.am.mk, Zpz_sc01437.1.g00090.1.sm.mk, Zpz_sc00938.1.g00160.1.sm.mkhc, Zpz_sc02731.1.g00040.1.am.mk, Zpz_sc02197.1.g00100.1.sm.mk, Zpz_sc01373.1.g00190.1.sm.mkhc,
Zpz_sc00448.1.g00170.1.am.mkhc, Zpz_sc01094.1.g00090.1.am.mk, Zpz_sc00036.1.g00700.1.sm.mk, Zpz_sc03192.1.g00060.1.sm.mk, Zpz_sc00069.1.g00270.1.am.mk, Zpz_sc00586.1.g00030.1.sm.mkhc, Zpz_sc00254.1.g00310.1.sm.mk, Zpz_sc00381.1.g00300.1.am.mkhc, Zpz_sc03118.1.g00040.1.sm.mkhc, Zpz_sc01430.1.g00030.1.am.mk, Zpz_sc01611.1.g00060.1.am.mk, Zpz_sc06244.1.g00010.1.am.mk, Zpz_sc00637.1.g00030.1.am.mk, Zpz_sc02517.1.g00050.1.sm.mk, Zpz_sc00883.1.g00170.1.am.mk, Zpz_sc03818.1.g00010.1.am.mk, Zpz_sc01627.1.g00180.1.am.mk, Zpz_sc00029.1.g00810.1.sm.mkhc, Zpz_sc00917.1.g00190.1.am.mk, Zpz_sc00115.1.g00130.1.sm.mkhc, Zpz_sc00065.1.g00340.1.am.mk, Zpz_sc01032.1.g00030.1.am.mkhc, Zpz_sc01441.1.g00110.1.am.mkhc, Zpz_sc01221.1.g00180.1.sm.mkhc, Zpz_sc00951.1.g00020.1.am.mkhc,
Zpz_sc03970.1.g00050.1.sm.mkhc, Zpz_sc02180.1.g00060.1.sm.mk, Zpz_sc01134.1.g00220.1.sm.mk, Zpz_sc00237.1.g00120.1.sm.mkhc, Zpz_sc00510.1.g00090.1.am.mkhc, Zpz_sc04232.1.g00030.1.am.mkhc, Zpz_sc01678.1.g00100.1.sm.mk, Zpz_sc00355.1.g00310.1.am.mkhc, Zpz_sc01417.1.g00070.1.sm.mkhc, Zpz_sc00408.1.g00110.1.am.mk, Zpz_sc00088.1.g00410.1.am.mk, Zpz_sc00008.1.g00410.1.am.mk, Zpz_sc00268.1.g00020.1.am.mk, Zpz_sc00234.1.g00320.1.sm.mkhc, Zpz_sc00054.1.g00160.1.am.mk, Zpz_sc09812.1.g00010.1.am.mk, Zpz_sc02250.1.g00030.1.sm.mkhc, Zpz_sc00947.1.g00220.1.am.mk, Zpz_sc00524.1.g00140.1.am.mkhc, Zpz_sc04589.1.g00010.1.sm.mkhc, Zpz_sc00274.1.g00010.1.am.mk, Zpz_sc01131.1.g00050.1.am.mk, Zpz_sc00468.1.g00130.1.am.mkhc, Zpz_sc00526.1.g00030.1.sm.mkhc, Zpz_sc00872.1.g00040.1.am.mk,
Zpz_sc04462.1.g00010.1.am.mk, Zpz_sc00046.1.g00720.1.sm.mkhc, Zpz_sc00099.1.g00300.1.am.mk, Zpz_sc02978.1.g00070.1.am.mk, Zpz_sc02717.1.g00030.1.sm.mkhc, Zpz_sc06618.1.g00010.1.am.mk, Zpz_sc04272.1.g00030.1.am.mk, Zpz_sc00140.1.g00140.1.sm.mkhc, Zpz_sc00935.1.g00210.1.sm.mkhc, Zpz_sc00259.1.g00010.1.am.mk, Zpz_sc00488.1.g00050.1.sm.mk, Zpz_sc00007.1.g01760.1.am.mk, Zpz_sc02988.1.g00020.1.am.mk, Zpz_sc00024.1.g00700.1.am.mk, Zpz_sc01900.1.g00100.1.am.mk, Zpz_sc00103.1.g00550.1.am.mk, Zpz_sc00167.1.g00340.1.sm.mkhc, Zpz_sc00912.1.g00190.1.sm.mk, Zpz_sc00196.1.g00250.1.sm.mk, Zpz_sc01472.1.g00010.1.sm.mk, Zpz_sc02357.1.g00030.1.sm.mk, Zpz_sc00188.1.g00240.1.sm.mk, Zpz_sc00304.1.g00020.1.sm.mkhc, Zpz_sc01344.1.g00070.1.am.mk, Zpz_sc00261.1.g00250.1.sm.mk,
Zpz_sc04010.1.g00060.1.am.mk, Zpz_sc00416.1.g00120.1.am.mk, Zpz_sc00793.1.g00170.1.sm.mkhc, Zpz_sc00021.1.g00240.1.sm.mk, Zpz_sc05649.1.g00020.1.sm.mk, Zpz_sc01846.1.g00150.1.am.mkhc, Zpz_sc01272.1.g00080.1.am.mk, Zpz_sc00923.1.g00160.1.am.mk, Zpz_sc02496.1.g00090.1.am.mk, Zpz_sc00292.1.g00030.1.sm.mkhc, Zpz_sc01480.1.g00110.1.am.mk, Zpz_sc01641.1.g00080.1.am.mk, Zpz_sc00919.1.g00050.1.sm.mkhc, Zpz_sc00951.1.g00180.1.sm.mkhc, Zpz_sc00850.1.g00140.1.am.mk, Zpz_sc02430.1.g00020.1.sm.mkhc, Zpz_sc01559.1.g00180.1.sm.mkhc, Zpz_sc00814.1.g00160.1.am.mkhc, Zpz_sc00050.1.g00970.1.sm.mkhc, Zpz_sc04180.1.g00030.1.sm.mk, Zpz_sc03270.1.g00030.1.sm.mk, Zpz_sc00847.1.g00080.1.sm.mkhc, Zpz_sc01681.1.g00050.1.sm.mk, Zpz_sc00719.1.g00030.1.sm.mk, Zpz_sc01364.1.g00030.1.am.mkhc,
Zpz_sc01928.1.g00090.1.am.mk, Zpz_sc00887.1.g00060.1.am.mkhc, Zpz_sc01375.1.g00140.1.sm.mkhc, Zpz_sc00954.1.g00010.1.am.mk, Zpz_sc00046.1.g00990.1.sm.mk, Zpz_sc00803.1.g00110.1.sm.mkhc, Zpz_sc00641.1.g00140.1.sm.mkhc, Zpz_sc00780.1.g00120.1.sm.mkhc, Zpz_sc00353.1.g00040.1.am.mk, Zpz_sc00082.1.g00120.1.am.mk, Zpz_sc00340.1.g00050.1.sm.mk, Zpz_sc00140.1.g00370.1.sm.mk, Zpz_sc03070.1.g00020.1.sm.mkhc, Zpz_sc00084.1.g00510.1.sm.mkhc, Zpz_sc01244.1.g00080.1.am.mk, Zpz_sc00017.1.g01270.1.sm.mkhc, Zpz_sc00108.1.g00620.1.am.mk, Zpz_sc00012.1.g00310.1.sm.mk, Zpz_sc01619.1.g00080.1.sm.mkhc, Zpz_sc00267.1.g00370.1.am.mk, Zpz_sc04634.1.g00010.1.am.mkhc, Zpz_sc00089.1.g00330.1.am.mk, Zpz_sc00228.1.g00020.1.am.mkhc, Zpz_sc02746.1.g00030.1.sm.mk, Zpz_sc00781.1.g00070.1.am.mk,
Zpz_sc00242.1.g00070.1.am.mkhc, Zpz_sc00858.1.g00010.1.sm.mk, Zpz_sc00366.1.g00370.1.sm.mkhc, Zpz_sc00002.1.g01710.1.am.mk, Zpz_sc00077.1.g00270.1.sm.mkhc, Zpz_sc00312.1.g00030.1.sm.mkhc, Zpz_sc00590.1.g00160.1.am.mkhc, Zpz_sc02159.1.g00120.1.am.mk, Zpz_sc00106.1.g00280.1.sm.mkhc, Zpz_sc02138.1.g00010.1.am.mk, Zpz_sc04672.1.g00030.1.sm.mkhc, Zpz_sc03004.1.g00010.1.am.mk, Zpz_sc00010.1.g00460.1.sm.mkhc, Zpz_sc04088.1.g00030.1.am.mk, Zpz_sc01217.1.g00030.1.sm.mk, Zpz_sc00261.1.g00390.1.sm.mkhc, Zpz_sc02617.1.g00030.1.sm.mkhc, Zpz_sc00169.1.g00180.1.am.mkhc, Zpz_sc02289.1.g00020.1.am.mk, Zpz_sc01370.1.g00080.1.sm.mkhc, Zpz_sc01642.1.g00130.1.sm.mk, Zpz_sc06452.1.g00010.1.am.mk, Zpz_sc02247.1.g00030.1.am.mk, Zpz_sc00697.1.g00420.1.sm.mkhc, Zpz_sc02941.1.g00050.1.sm.mk,
Zpz_sc03117.1.g00010.1.sm.mk, Zpz_sc00550.1.g00160.1.sm.mk, Zpz_sc00003.1.g00590.1.sm.mk, Zpz_sc00496.1.g00220.1.sm.mkhc, Zpz_sc02872.1.g00020.1.am.mkhc, Zpz_sc00096.1.g00210.1.sm.mk, Zpz_sc01820.1.g00020.1.sm.mk, Zpz_sc02816.1.g00030.1.sm.mkhc, Zpz_sc01436.1.g00060.1.sm.mk, Zpz_sc00995.1.g00230.1.sm.mkhc, Zpz_sc01948.1.g00080.1.sm.mkhc, Zpz_sc00923.1.g00210.1.sm.mkhc, Zpz_sc01263.1.g00120.1.am.mk, Zpz_sc01210.1.g00140.1.am.mk, Zpz_sc04358.1.g00010.1.am.mk, Zpz_sc00319.1.g00050.1.sm.mk, Zpz_sc00330.1.g00150.1.am.mk, Zpz_sc02146.1.g00010.1.sm.mkhc, Zpz_sc00839.1.g00040.1.am.mk, Zpz_sc01740.1.g00020.1.sm.mk, Zpz_sc01131.1.g00180.1.am.mk, Zpz_sc01850.1.g00050.1.sm.mk, Zpz_sc02067.1.g00110.1.sm.mkhc, Zpz_sc04248.1.g00050.1.am.mk, Zpz_sc00096.1.g00380.1.am.mk,
Zpz_sc00358.1.g00160.1.sm.mkhc, Zpz_sc00080.1.g00130.1.am.mkhc, Zpz_sc01901.1.g00170.1.sm.mkhc, Zpz_sc01248.1.g00070.1.sm.mk, Zpz_sc01078.1.g00130.1.sm.mk, Zpz_sc03703.1.g00030.1.sm.mkhc, Zpz_sc00328.1.g00150.1.am.mk, Zpz_sc00665.1.g00190.1.sm.mk, Zpz_sc00311.1.g00210.1.sm.mk, Zpz_sc04364.1.g00040.1.am.mk, Zpz_sc00020.1.g00290.1.am.mk, Zpz_sc02006.1.g00040.1.am.mkhc, Zpz_sc00331.1.g00010.1.am.mk, Zpz_sc00369.1.g00190.1.sm.mk, Zpz_sc01104.1.g00060.1.am.mk, Zpz_sc00371.1.g00090.1.sm.mkhc, Zpz_sc00258.1.g00500.1.sm.mkhc, Zpz_sc01093.1.g00120.1.sm.mkhc, Zpz_sc00900.1.g00190.1.am.mk, Zpz_sc01742.1.g00130.1.am.mkhc, Zpz_sc00880.1.g00060.1.sm.mk, Zpz_sc05431.1.g00020.1.am.mk, Zpz_sc00133.1.g00090.1.am.mk, Zpz_sc00180.1.g00250.1.sm.mkhc, Zpz_sc01200.1.g00040.1.am.mk,
Zpz_sc01008.1.g00280.1.am.mk, Zpz_sc01458.1.g00180.1.am.mk, Zpz_sc01331.1.g00110.1.sm.mk, Zpz_sc00023.1.g00360.1.sm.mkhc, Zpz_sc03882.1.g00060.1.sm.mk, Zpz_sc02487.1.g00010.1.am.mk, Zpz_sc00509.1.g00230.1.am.mk, Zpz_sc00915.1.g00260.1.sm.mkhc, Zpz_sc05192.1.g00020.1.am.mk, Zpz_sc00192.1.g00410.1.sm.mkhc, Zpz_sc00097.1.g00650.1.sm.mkhc, Zpz_sc01830.1.g00060.1.am.mk, Zpz_sc00521.1.g00270.1.sm.mkhc, Zpz_sc02612.1.g00050.1.sm.mkhc, Zpz_sc00042.1.g00280.1.sm.mk, Zpz_sc00103.1.g00180.1.sm.mkhc, Zpz_sc04868.1.g00010.1.sm.mk, Zpz_sc00234.1.g00450.1.sm.mk, Zpz_sc00134.1.g00610.1.sm.mkhc, Zpz_sc00036.1.g00120.1.sm.mkhc, Zpz_sc00452.1.g00130.1.sm.mkhc, Zpz_sc00615.1.g00250.1.am.mk, Zpz_sc02353.1.g00060.1.sm.mkhc, Zpz_sc02118.1.g00160.1.am.mk, Zpz_sc00142.1.g00710.1.sm.mk,
Zpz_sc02611.1.g00020.1.sm.mkhc, Zpz_sc03062.1.g00040.1.sm.mkhc, Zpz_sc02487.1.g00110.1.sm.mkhc, Zpz_sc11603.1.g00010.1.sm.mk, Zpz_sc00127.1.g00610.1.sm.mkhc, Zpz_sc00120.1.g00020.1.am.mk, Zpz_sc02104.1.g00030.1.sm.mk, Zpz_sc00046.1.g00800.1.am.mkhc, Zpz_sc01587.1.g00040.1.sm.mk, Zpz_sc01272.1.g00220.1.sm.mk, Zpz_sc02897.1.g00040.1.sm.mkhc, Zpz_sc03649.1.g00030.1.am.mk, Zpz_sc02917.1.g00040.1.am.mkhc, Zpz_sc00296.1.g00150.1.sm.mk, Zpz_sc01483.1.g00150.1.am.mk, Zpz_sc02904.1.g00050.1.am.mk, Zpz_sc00733.1.g00200.1.am.mk, Zpz_sc04844.1.g00020.1.am.mk, Zpz_sc00562.1.g00230.1.sm.mkhc, Zpz_sc00126.1.g00200.1.am.mk, Zpz_sc00788.1.g00010.1.sm.mk, Zpz_sc00396.1.g00130.1.am.mk, Zpz_sc02298.1.g00060.1.am.mk, Zpz_sc00413.1.g00120.1.sm.mk, Zpz_sc02200.1.g00030.1.am.mk,
Zpz_sc01056.1.g00120.1.am.mkhc, Zpz_sc00017.1.g01210.1.am.mk, Zpz_sc00206.1.g00460.1.sm.mk, Zpz_sc00002.1.g01590.1.sm.mkhc, Zpz_sc02013.1.g00070.1.am.mk, Zpz_sc00330.1.g00170.1.es.mkhc, Zpz_sc00289.1.g00080.1.sm.mkhc, Zpz_sc01627.1.g00190.1.am.mk, Zpz_sc01027.1.g00210.1.am.mk, Zpz_sc00535.1.g00190.1.sm.mkhc, Zpz_sc00032.1.g00090.1.sm.mk, Zpz_sc04048.1.g00020.1.am.mk, Zpz_sc01148.1.g00140.1.sm.mk, Zpz_sc00024.1.g00220.1.am.mk, Zpz_sc01762.1.g00110.1.sm.mk, Zpz_sc00683.1.g00020.1.sm.mkhc, Zpz_sc00946.1.g00210.1.sm.mk, Zpz_sc00443.1.g00360.1.am.mk, Zpz_sc02054.1.g00060.1.am.mk, Zpz_sc02256.1.g00100.1.sm.mkhc, Zpz_sc01333.1.g00030.1.es.mkhc, Zpz_sc00097.1.g00340.1.am.mk, Zpz_sc00239.1.g00240.1.am.mk, Zpz_sc00933.1.g00010.1.am.mk, Zpz_sc05699.1.g00010.1.sm.mk,
Zpz_sc01518.1.g00100.1.am.mk, Zpz_sc02003.1.g00010.1.am.mk, Zpz_sc00946.1.g00200.1.sm.mk, Zpz_sc03737.1.g00050.1.am.mk, Zpz_sc06561.1.g00030.1.am.mk, Zpz_sc00031.1.g01000.1.sm.mkhc, Zpz_sc00691.1.g00080.1.am.mk, Zpz_sc02036.1.g00120.1.sm.mk, Zpz_sc00373.1.g00260.1.sm.mk, Zpz_sc00241.1.g00340.1.am.mk, Zpz_sc00124.1.g00130.1.am.mk, Zpz_sc03910.1.g00030.1.am.mkhc, Zpz_sc03885.1.g00030.1.am.mkhc, Zpz_sc00841.1.g00020.1.sm.mkhc, Zpz_sc00029.1.g01060.1.es.mkhc, Zpz_sc00143.1.g00570.1.sm.mkhc, Zpz_sc00854.1.g00070.1.sm.mkhc, Zpz_sc00849.1.g00020.1.sm.mkhc, Zpz_sc00242.1.g00060.1.am.mkhc, Zpz_sc00935.1.g00230.1.am.mk, Zpz_sc00764.1.g00090.1.sm.mkhc, Zpz_sc04110.1.g00040.1.am.mkhc, Zpz_sc00532.1.g00100.1.sm.mkhc, Zpz_sc00158.1.g00250.1.sm.mk, Zpz_sc09347.1.g00010.1.am.mk,
Zpz_sc00056.1.g00350.1.am.mk, Zpz_sc01211.1.g00090.1.sm.mk, Zpz_sc03024.1.g00060.1.am.mk, Zpz_sc01017.1.g00210.1.sm.mk, Zpz_sc01670.1.g00120.1.sm.mk, Zpz_sc01375.1.g00120.1.am.mk, Zpz_sc00130.1.g00320.1.sm.mkhc, Zpz_sc02613.1.g00060.1.sm.mkhc, Zpz_sc01159.1.g00110.1.am.mk, Zpz_sc00020.1.g00030.1.am.mk, Zpz_sc00505.1.g00210.1.am.mk, Zpz_sc01720.1.g00160.1.am.mk, Zpz_sc03203.1.g00100.1.am.mk, Zpz_sc02400.1.g00100.1.sm.mk, Zpz_sc00258.1.g00020.1.am.mk, Zpz_sc01894.1.g00040.1.am.mk, Zpz_sc02549.1.g00020.1.sm.mkhc, Zpz_sc01299.1.g00030.1.sm.mk, Zpz_sc02333.1.g00080.1.es.mkhc, Zpz_sc01145.1.g00050.1.am.mk, Zpz_sc00778.1.g00200.1.sm.mk, Zpz_sc11529.1.g00010.1.am.mk, Zpz_sc00448.1.g00040.1.sm.mkhc, Zpz_sc01218.1.g00230.1.sm.mk, Zpz_sc00259.1.g00540.1.sm.mk,
Zpz_sc00586.1.g00260.1.sm.mk, Zpz_sc03705.1.g00020.1.sm.mkhc, Zpz_sc01223.1.g00080.1.sm.mkhc, Zpz_sc05115.1.g00050.1.am.mk, Zpz_sc01951.1.g00090.1.sm.mk, Zpz_sc00714.1.g00250.1.sm.mkhc, Zpz_sc00989.1.g00140.1.am.mk, Zpz_sc00911.1.g00100.1.sm.mkhc, Zpz_sc06018.1.g00030.1.am.mk, Zpz_sc00693.1.g00080.1.sm.mkhc, Zpz_sc01371.1.g00080.1.am.mk, Zpz_sc01232.1.g00080.1.am.mk, Zpz_sc00276.1.g00290.1.am.mk, Zpz_sc00868.1.g00120.1.am.mkhc, Zpz_sc00977.1.g00070.1.sm.mkhc, Zpz_sc00807.1.g00170.1.am.mk, Zpz_sc00483.1.g00160.1.sm.mk, Zpz_sc04428.1.g00050.1.sm.mkhc, Zpz_sc01561.1.g00050.1.sm.mk, Zpz_sc00727.1.g00050.1.sm.mk, Zpz_sc00821.1.g00110.1.sm.mkhc, Zpz_sc06121.1.g00010.1.am.mk, Zpz_sc01936.1.g00040.1.sm.mkhc, Zpz_sc02336.1.g00110.1.am.mk, Zpz_sc00244.1.g00250.1.sm.mk,
Zpz_sc00851.1.g00180.1.sm.mkhc, Zpz_sc00055.1.g00310.1.sm.mkhc, Zpz_sc06722.1.g00010.1.sm.mkhc, Zpz_sc01217.1.g00100.1.am.mk, Zpz_sc02287.1.g00070.1.sm.mk, Zpz_sc01042.1.g00180.1.am.mk, Zpz_sc00149.1.g00410.1.am.mk, Zpz_sc00003.1.g02100.1.sm.mkhc, Zpz_sc04062.1.g00010.1.sm.mkhc, Zpz_sc02864.1.g00040.1.sm.mk, Zpz_sc00511.1.g00020.1.sm.mk, Zpz_sc09348.1.g00010.1.am.mk, Zpz_sc00660.1.g00290.1.sm.mkhc, Zpz_sc00338.1.g00070.1.sm.mkhc, Zpz_sc03373.1.g00070.1.sm.mk, Zpz_sc00534.1.g00140.1.am.mk, Zpz_sc00341.1.g00170.1.sm.mkhc, Zpz_sc10613.1.g00010.1.am.mk, Zpz_sc00370.1.g00240.1.am.mk, Zpz_sc00970.1.g00120.1.sm.mk, Zpz_sc00883.1.g00180.1.sm.mkhc, Zpz_sc00358.1.g00230.1.sm.mkhc, Zpz_sc06000.1.g00020.1.sm.mkhc, Zpz_sc01188.1.g00020.1.sm.mk, Zpz_sc04553.1.g00060.1.sm.mkhc,
Zpz_sc00008.1.g00860.1.sm.mk, Zpz_sc03262.1.g00030.1.sm.mkhc, Zpz_sc04713.1.g00010.1.sm.mkhc, Zpz_sc00019.1.g00340.1.am.mkhc, Zpz_sc00031.1.g00370.1.sm.mkhc, Zpz_sc02931.1.g00030.1.sm.mk, Zpz_sc01365.1.g00010.1.am.mk, Zpz_sc02812.1.g00070.1.sm.mkhc, Zpz_sc02694.1.g00100.1.am.mk, Zpz_sc03375.1.g00020.1.sm.mk, Zpz_sc04407.1.g00030.1.am.mk, Zpz_sc01723.1.g00120.1.sm.mk, Zpz_sc02155.1.g00150.1.sm.mkhc, Zpz_sc00700.1.g00210.1.am.mk, Zpz_sc00046.1.g01030.1.sm.mkhc, Zpz_sc02349.1.g00100.1.sm.mk, Zpz_sc00382.1.g00110.1.sm.mkhc, Zpz_sc01795.1.g00030.1.am.mk, Zpz_sc00921.1.g00070.1.sm.mkhc, Zpz_sc01928.1.g00130.1.sm.mkhc, Zpz_sc00187.1.g00370.1.es.mkhc, Zpz_sc02405.1.g00150.1.sm.mk, Zpz_sc02048.1.g00090.1.am.mk, Zpz_sc00609.1.g00050.1.sm.mkhc, Zpz_sc00030.1.g00540.1.am.mk,
Zpz_sc03688.1.g00010.1.sm.mk, Zpz_sc00024.1.g00210.1.am.mk, Zpz_sc03998.1.g00050.1.am.mk, Zpz_sc03023.1.g00030.1.am.mk, Zpz_sc00187.1.g00070.1.am.mk, Zpz_sc04367.1.g00040.1.sm.mk, Zpz_sc00071.1.g00270.1.am.mk, Zpz_sc00031.1.g00710.1.am.mk, Zpz_sc05705.1.g00010.1.sm.mkhc, Zpz_sc02894.1.g00050.1.am.mkhc, Zpz_sc04486.1.g00020.1.sm.mkhc, Zpz_sc00026.1.g00330.1.sm.mkhc, Zpz_sc00661.1.g00310.1.am.mk, Zpz_sc00998.1.g00080.1.am.mk, Zpz_sc00158.1.g00350.1.sm.mk, Zpz_sc02709.1.g00020.1.am.mk, Zpz_sc02783.1.g00020.1.am.mk, Zpz_sc00495.1.g00040.1.am.mk, Zpz_sc03125.1.g00030.1.sm.mk, Zpz_sc00727.1.g00110.1.sm.mkhc, Zpz_sc01611.1.g00120.1.am.mk, Zpz_sc00033.1.g00790.1.sm.mk, Zpz_sc03012.1.g00040.1.sm.mk, Zpz_sc00713.1.g00120.1.sm.mkhc, Zpz_sc03946.1.g00090.1.am.mk,
Zpz_sc00043.1.g00160.1.am.mkhc, Zpz_sc00838.1.g00330.1.sm.mk, Zpz_sc00813.1.g00070.1.am.mk, Zpz_sc01256.1.g00140.1.sm.mkhc, Zpz_sc00570.1.g00080.1.am.mk, Zpz_sc01828.1.g00100.1.sm.mk, Zpz_sc00007.1.g01300.1.am.mk, Zpz_sc04161.1.g00020.1.sm.mkhc, Zpz_sc01517.1.g00070.1.sm.mkhc, Zpz_sc00889.1.g00050.1.am.mk, Zpz_sc03839.1.g00030.1.am.mk, Zpz_sc00946.1.g00020.1.am.mk, Zpz_sc01692.1.g00040.1.am.mkhc, Zpz_sc02333.1.g00090.1.am.mkhc, Zpz_sc00647.1.g00010.1.sm.mkhc, Zpz_sc00339.1.g00260.1.sm.mk, Zpz_sc00518.1.g00050.1.am.mk, Zpz_sc02334.1.g00020.1.sm.mkhc, Zpz_sc01043.1.g00100.1.sm.mk, Zpz_sc00045.1.g00430.1.sm.mkhc, Zpz_sc00026.1.g00890.1.am.mk, Zpz_sc03443.1.g00050.1.sm.mk, Zpz_sc00279.1.g00330.1.am.mk, Zpz_sc00838.1.g00080.1.sm.mk, Zpz_sc00074.1.g00180.1.am.mk,
Zpz_sc00421.1.g00360.1.sm.mk, Zpz_sc00435.1.g00060.1.am.mk, Zpz_sc00072.1.g00530.1.sm.mkhc, Zpz_sc00322.1.g00590.1.sm.mk, Zpz_sc00696.1.g00060.1.am.mk, Zpz_sc00371.1.g00320.1.sm.mkhc, Zpz_sc03056.1.g00070.1.am.mk, Zpz_sc01650.1.g00010.1.sm.mk, Zpz_sc00310.1.g00220.1.am.mkhc, Zpz_sc01430.1.g00150.1.sm.mkhc, Zpz_sc00924.1.g00090.1.sm.mkhc, Zpz_sc04561.1.g00020.1.sm.mkhc, Zpz_sc01333.1.g00130.1.am.mk, Zpz_sc01676.1.g00110.1.am.mk, Zpz_sc01010.1.g00120.1.am.mk, Zpz_sc00024.1.g00170.1.am.mk, Zpz_sc04269.1.g00010.1.am.mk, Zpz_sc05302.1.g00030.1.am.mk, Zpz_sc00629.1.g00050.1.am.mk, Zpz_sc00681.1.g00040.1.sm.mkhc, Zpz_sc00050.1.g00340.1.am.mk, Zpz_sc02896.1.g00050.1.sm.mk, Zpz_sc03428.1.g00010.1.am.mk, Zpz_sc00001.1.g02620.1.am.mk, Zpz_sc05038.1.g00010.1.am.mkhc,
Zpz_sc01729.1.g00040.1.sm.mkhc, Zpz_sc00135.1.g00330.1.am.mkhc, Zpz_sc00374.1.g00160.1.am.mkhc, Zpz_sc00035.1.g00090.1.am.mk, Zpz_sc00077.1.g00730.1.am.mkhc, Zpz_sc00281.1.g00060.1.am.mk, Zpz_sc00466.1.g00060.1.sm.mkhc, Zpz_sc00103.1.g00450.1.sm.mkhc, Zpz_sc00053.1.g00610.1.sm.mkhc, Zpz_sc00107.1.g00130.1.sm.mkhc, Zpz_sc00062.1.g00600.1.sm.mk, Zpz_sc00024.1.g00480.1.am.mkhc, Zpz_sc05356.1.g00030.1.sm.mk, Zpz_sc01023.1.g00030.1.sm.mkhc, Zpz_sc06383.1.g00020.1.am.mk, Zpz_sc01649.1.g00010.1.sm.mk, Zpz_sc03294.1.g00040.1.am.mk, Zpz_sc00666.1.g00160.1.am.mkhc, Zpz_sc03593.1.g00050.1.sm.mk, Zpz_sc02582.1.g00010.1.am.mk, Zpz_sc02468.1.g00130.1.am.mk, Zpz_sc04280.1.g00070.1.sm.mk, Zpz_sc00208.1.g00250.1.sm.mkhc, Zpz_sc02434.1.g00060.1.sm.mkhc, Zpz_sc01825.1.g00040.1.sm.mkhc,
Zpz_sc00657.1.g00010.1.am.mk, Zpz_sc01892.1.g00050.1.am.mk, Zpz_sc08226.1.g00010.1.am.mk, Zpz_sc01350.1.g00120.1.am.mk, Zpz_sc00421.1.g00180.1.am.mk, Zpz_sc02559.1.g00020.1.sm.mk, Zpz_sc00515.1.g00140.1.am.mkhc, Zpz_sc03492.1.g00020.1.sm.mkhc, Zpz_sc03275.1.g00050.1.sm.mkhc, Zpz_sc03297.1.g00010.1.sm.mk, Zpz_sc03413.1.g00010.1.sm.mk, Zpz_sc02047.1.g00070.1.sm.mkhc, Zpz_sc03945.1.g00030.1.sm.mk, Zpz_sc03498.1.g00040.1.sm.mk, Zpz_sc02095.1.g00160.1.am.mk, Zpz_sc00239.1.g00340.1.sm.mkhc, Zpz_sc00991.1.g00010.1.am.mk, Zpz_sc00014.1.g00180.1.sm.mk, Zpz_sc00084.1.g00600.1.sm.mk, Zpz_sc02440.1.g00040.1.am.mk, Zpz_sc00416.1.g00110.1.sm.mk, Zpz_sc00016.1.g00870.1.sm.mkhc, Zpz_sc01400.1.g00050.1.sm.mk, Zpz_sc04560.1.g00040.1.am.mk, Zpz_sc01185.1.g00220.1.sm.mkhc,
Zpz_sc00889.1.g00290.1.sm.mkhc, Zpz_sc00148.1.g00320.1.sm.mk, Zpz_sc00406.1.g00110.1.am.mk, Zpz_sc00289.1.g00110.1.am.mk, Zpz_sc03334.1.g00040.1.am.mk, Zpz_sc00049.1.g00230.1.am.mk, Zpz_sc00364.1.g00170.1.sm.mkhc, Zpz_sc01465.1.g00120.1.sm.mkhc, Zpz_sc05228.1.g00030.1.sm.mk, Zpz_sc00550.1.g00240.1.sm.mk, Zpz_sc00148.1.g00380.1.sm.mkhc, Zpz_sc04315.1.g00040.1.am.mk, Zpz_sc01697.1.g00030.1.sm.mk, Zpz_sc01339.1.g00030.1.sm.mkhc, Zpz_sc00294.1.g00210.1.am.mkhc, Zpz_sc02473.1.g00040.1.sm.mkhc, Zpz_sc01422.1.g00190.1.sm.mkhc, Zpz_sc02401.1.g00110.1.am.mk, Zpz_sc00039.1.g00700.1.sm.mkhc, Zpz_sc02403.1.g00030.1.am.mk, Zpz_sc07717.1.g00010.1.am.mk, Zpz_sc00137.1.g00370.1.am.mk, Zpz_sc01453.1.g00080.1.am.mk, Zpz_sc01058.1.g00120.1.am.mk, Zpz_sc00261.1.g00080.1.sm.mk,
Zpz_sc00034.1.g00730.1.sm.mkhc, Zpz_sc00136.1.g00150.1.am.mk, Zpz_sc00078.1.g00010.1.sm.mkhc, Zpz_sc00548.1.g00140.1.am.mk, Zpz_sc00118.1.g00190.1.sm.mk, Zpz_sc01228.1.g00180.1.sm.mk, Zpz_sc03484.1.g00030.1.sm.mk, Zpz_sc00298.1.g00410.1.am.mk, Zpz_sc03174.1.g00080.1.sm.mk, Zpz_sc00444.1.g00080.1.am.mk, Zpz_sc00062.1.g00710.1.sm.mkhc, Zpz_sc02395.1.g00030.1.am.mkhc, Zpz_sc00155.1.g00320.1.am.mk, Zpz_sc00527.1.g00170.1.sm.mkhc, Zpz_sc02434.1.g00020.1.sm.mk, Zpz_sc02272.1.g00060.1.sm.mk, Zpz_sc02898.1.g00040.1.am.mk, Zpz_sc00058.1.g00200.1.sm.mk, Zpz_sc00696.1.g00010.1.am.mk, Zpz_sc00569.1.g00120.1.am.mk, Zpz_sc00781.1.g00010.1.am.mk, Zpz_sc01141.1.g00110.1.am.mk, Zpz_sc04679.1.g00040.1.am.mk, Zpz_sc01810.1.g00050.1.am.mkhc, Zpz_sc05065.1.g00010.1.sm.mk,
Zpz_sc01750.1.g00090.1.am.mk, Zpz_sc01579.1.g00130.1.sm.mkhc, Zpz_sc00267.1.g00280.1.sm.mk, Zpz_sc00279.1.g00300.1.am.mk, Zpz_sc00042.1.g00140.1.am.mk, Zpz_sc02594.1.g00090.1.sm.mkhc, Zpz_sc00192.1.g00120.1.sm.mk, Zpz_sc03808.1.g00040.1.am.mk, Zpz_sc01398.1.g00080.1.am.mk, Zpz_sc00016.1.g00440.1.sm.mkhc, Zpz_sc04359.1.g00030.1.am.mk, Zpz_sc02118.1.g00180.1.am.mk, Zpz_sc00020.1.g00730.1.sm.mkhc, Zpz_sc00318.1.g00080.1.sm.mkhc, Zpz_sc03262.1.g00070.1.sm.mk, Zpz_sc04307.1.g00020.1.am.mk, Zpz_sc04311.1.g00070.1.sm.mkhc, Zpz_sc00001.1.g00980.1.sm.mk, Zpz_sc00898.1.g00030.1.am.mk, Zpz_sc06412.1.g00020.1.sm.mk, Zpz_sc00632.1.g00180.1.am.mk, Zpz_sc01103.1.g00250.1.sm.mk, Zpz_sc02188.1.g00050.1.sm.mkhc, Zpz_sc01493.1.g00030.1.sm.mk, Zpz_sc02306.1.g00080.1.sm.mkhc,
Zpz_sc00859.1.g00210.1.sm.mk, Zpz_sc00033.1.g00040.1.am.mk, Zpz_sc00281.1.g00570.1.sm.mkhc, Zpz_sc00663.1.g00230.1.sm.mk, Zpz_sc02947.1.g00110.1.sm.mk, Zpz_sc00763.1.g00120.1.am.mk, Zpz_sc04903.1.g00040.1.sm.mkhc, Zpz_sc00582.1.g00040.1.sm.mkhc, Zpz_sc00713.1.g00260.1.am.mk, Zpz_sc01662.1.g00160.1.sm.mk, Zpz_sc07448.1.g00010.1.sm.mk, Zpz_sc00987.1.g00050.1.am.mk, Zpz_sc01986.1.g00070.1.am.mk, Zpz_sc04083.1.g00010.1.sm.mkhc, Zpz_sc00403.1.g00180.1.am.mk, Zpz_sc00028.1.g00040.1.am.mk, Zpz_sc03220.1.g00030.1.sm.mk, Zpz_sc00102.1.g00170.1.sm.mkhc, Zpz_sc00435.1.g00480.1.am.mk, Zpz_sc03756.1.g00020.1.sm.mkhc, Zpz_sc03580.1.g00040.1.sm.mk, Zpz_sc01239.1.g00010.1.sm.mk, Zpz_sc00496.1.g00050.1.sm.mk, Zpz_sc00011.1.g00290.1.sm.mkhc, Zpz_sc00153.1.g00160.1.sm.mk,
Zpz_sc00676.1.g00050.1.am.mk, Zpz_sc00031.1.g00760.1.sm.mkhc, Zpz_sc03328.1.g00070.1.am.mk, Zpz_sc02635.1.g00070.1.sm.mkhc, Zpz_sc01021.1.g00160.1.am.mk, Zpz_sc04080.1.g00080.1.sm.mk, Zpz_sc00088.1.g00440.1.sm.mkhc, Zpz_sc01556.1.g00120.1.sm.mkhc, Zpz_sc01536.1.g00090.1.sm.mk, Zpz_sc00695.1.g00200.1.sm.mk, Zpz_sc00887.1.g00160.1.sm.mkhc, Zpz_sc01497.1.g00050.1.sm.mk, Zpz_sc00646.1.g00290.1.sm.mkhc, Zpz_sc01696.1.g00140.1.am.mk, Zpz_sc00346.1.g00090.1.sm.mkhc, Zpz_sc00013.1.g00390.1.sm.mkhc, Zpz_sc02527.1.g00010.1.sm.mkhc, Zpz_sc01054.1.g00110.1.am.mk, Zpz_sc01720.1.g00200.1.es.mkhc, Zpz_sc00313.1.g00220.1.sm.mkhc, Zpz_sc04489.1.g00040.1.sm.mk, Zpz_sc00055.1.g00600.1.sm.mk, Zpz_sc00915.1.g00170.1.am.mk, Zpz_sc02137.1.g00120.1.am.mk, Zpz_sc00395.1.g00030.1.am.mk,
Zpz_sc03640.1.g00060.1.sm.mkhc, Zpz_sc00194.1.g00290.1.am.mk, Zpz_sc01417.1.g00040.1.am.mk, Zpz_sc00995.1.g00030.1.sm.mk, Zpz_sc02914.1.g00050.1.am.mkhc, Zpz_sc03118.1.g00050.1.sm.mk, Zpz_sc05393.1.g00010.1.sm.mk, Zpz_sc00522.1.g00430.1.sm.mk, Zpz_sc00372.1.g00260.1.sm.mkhc, Zpz_sc01990.1.g00050.1.sm.mkhc, Zpz_sc00395.1.g00180.1.sm.mk, Zpz_sc00268.1.g00270.1.sm.mkhc, Zpz_sc00016.1.g00230.1.sm.mkhc, Zpz_sc00073.1.g00130.1.am.mkhc, Zpz_sc02044.1.g00130.1.sm.mk, Zpz_sc01295.1.g00070.1.am.mk, Zpz_sc02440.1.g00020.1.am.mk, Zpz_sc00796.1.g00010.1.am.mk, Zpz_sc04305.1.g00020.1.sm.mk, Zpz_sc02399.1.g00030.1.am.mk, Zpz_sc01009.1.g00030.1.am.mk, Zpz_sc03893.1.g00010.1.am.mk, Zpz_sc00638.1.g00100.1.am.mk, Zpz_sc01325.1.g00090.1.sm.mk, Zpz_sc04860.1.g00020.1.sm.mkhc,
Zpz_sc00472.1.g00130.1.sm.mk, Zpz_sc01770.1.g00100.1.sm.mk, Zpz_sc00425.1.g00220.1.am.mk, Zpz_sc02627.1.g00070.1.sm.mkhc, Zpz_sc00017.1.g00060.1.sm.mk, Zpz_sc00448.1.g00200.1.sm.mkhc, Zpz_sc00684.1.g00030.1.am.mk, Zpz_sc00294.1.g00130.1.sm.mk, Zpz_sc04823.1.g00030.1.am.mk, Zpz_sc01882.1.g00110.1.sm.mkhc, Zpz_sc01702.1.g00040.1.am.mk, Zpz_sc01894.1.g00030.1.sm.mk, Zpz_sc04027.1.g00060.1.sm.mk, Zpz_sc00419.1.g00190.1.sm.mkhc, Zpz_sc00030.1.g00460.1.am.mk, Zpz_sc03865.1.g00060.1.am.mk, Zpz_sc01237.1.g00060.1.sm.mkhc, Zpz_sc00307.1.g00020.1.am.mk, Zpz_sc04024.1.g00030.1.sm.mkhc, Zpz_sc00896.1.g00010.1.am.mk, Zpz_sc00150.1.g00460.1.am.mk, Zpz_sc00310.1.g00110.1.es.mkhc, Zpz_sc01230.1.g00190.1.sm.mkhc, Zpz_sc04293.1.g00010.1.am.mk, Zpz_sc00180.1.g00520.1.sm.mk,
Zpz_sc00071.1.g00110.1.sm.mkhc, Zpz_sc03593.1.g00030.1.sm.mkhc, Zpz_sc00117.1.g00110.1.sm.mkhc, Zpz_sc00269.1.g00340.1.sm.mk, Zpz_sc00084.1.g00120.1.am.mk, Zpz_sc00015.1.g01000.1.am.mk, Zpz_sc06084.1.g00030.1.sm.mk, Zpz_sc05370.1.g00010.1.am.mk, Zpz_sc00374.1.g00110.1.am.mk, Zpz_sc02722.1.g00120.1.sm.mk, Zpz_sc00286.1.g00370.1.am.mkhc, Zpz_sc00067.1.g00270.1.sm.mk, Zpz_sc02722.1.g00050.1.sm.mk, Zpz_sc00061.1.g00380.1.sm.mk, Zpz_sc01328.1.g00010.1.am.mk, Zpz_sc00398.1.g00050.1.sm.mk, Zpz_sc00157.1.g00290.1.am.mk, Zpz_sc02498.1.g00140.1.am.mk, Zpz_sc00605.1.g00140.1.sm.mk, Zpz_sc02239.1.g00060.1.am.mkhc, Zpz_sc06002.1.g00010.1.am.mk, Zpz_sc00060.1.g00220.1.am.mk, Zpz_sc01455.1.g00090.1.am.mk, Zpz_sc02958.1.g00070.1.sm.mk, Zpz_sc00722.1.g00090.1.sm.mkhc,
Zpz_sc00108.1.g00520.1.am.mk, Zpz_sc00418.1.g00260.1.sm.mkhc, Zpz_sc00891.1.g00050.1.sm.mkhc, Zpz_sc00261.1.g00330.1.sm.mk, Zpz_sc03722.1.g00010.1.am.mk, Zpz_sc04189.1.g00010.1.sm.mk, Zpz_sc03221.1.g00010.1.sm.mk, Zpz_sc02463.1.g00080.1.am.mk, Zpz_sc00337.1.g00140.1.sm.mk, Zpz_sc11477.1.g00010.1.am.mk, Zpz_sc06217.1.g00020.1.am.mk, Zpz_sc00522.1.g00300.1.sm.mkhc, Zpz_sc01237.1.g00150.1.am.mk, Zpz_sc02558.1.g00070.1.sm.mkhc, Zpz_sc00294.1.g00470.1.am.mk, Zpz_sc01800.1.g00010.1.sm.mk, Zpz_sc03260.1.g00050.1.sm.mkhc, Zpz_sc00010.1.g00390.1.am.mk, Zpz_sc00310.1.g00050.1.sm.mk, Zpz_sc00258.1.g00230.1.sm.mkhc, Zpz_sc01473.1.g00030.1.am.mk, Zpz_sc02008.1.g00020.1.am.mk, Zpz_sc00685.1.g00010.1.am.mk, Zpz_sc00834.1.g00140.1.sm.mkhc, Zpz_sc00622.1.g00120.1.sm.mk,
Zpz_sc02406.1.g00030.1.am.mk, Zpz_sc00414.1.g00170.1.am.mkhc, Zpz_sc02073.1.g00060.1.sm.mkhc, Zpz_sc00760.1.g00030.1.am.mk, Zpz_sc00032.1.g00560.1.sm.mkhc, Zpz_sc00509.1.g00140.1.am.mk, Zpz_sc00906.1.g00050.1.sm.mkhc, Zpz_sc03056.1.g00080.1.sm.mk, Zpz_sc01443.1.g00140.1.sm.mkhc, Zpz_sc00175.1.g00190.1.sm.mkhc, Zpz_sc00025.1.g00260.1.sm.mkhc, Zpz_sc01367.1.g00110.1.sm.mk, Zpz_sc00412.1.g00220.1.am.mk, Zpz_sc00546.1.g00170.1.am.mk, Zpz_sc01255.1.g00060.1.sm.mk, Zpz_sc00712.1.g00070.1.sm.mkhc, Zpz_sc05906.1.g00020.1.am.mk, Zpz_sc00770.1.g00110.1.sm.mk, Zpz_sc00992.1.g00180.1.sm.mk, Zpz_sc02190.1.g00100.1.sm.mk, Zpz_sc04650.1.g00030.1.am.mk, Zpz_sc00259.1.g00500.1.am.mk, Zpz_sc01720.1.g00040.1.sm.mk, Zpz_sc00636.1.g00060.1.am.mk, Zpz_sc00858.1.g00130.1.sm.mkhc
